Heme biosynthesis in Tessaracoccus flavescens SST-39T

Genome GCF_001998865.1 (Actinomycetota); 11 of 14 orthologous groups present.

- GlnS, Glutamyl-tRNA synthetase (COG0008; EC 6.1.1.17): BW733_RS03150 (WP_237268366.1, 462 aa), BW733_RS03160 (WP_077347834.1, 559 aa), BW733_RS14870 (WP_077351693.1, 298 aa)
- HemA, Glutamyl-tRNA reductase (COG0373; EC 1.2.1.70): BW733_RS01205 (WP_161490098.1, 424 aa)
- HemL, Glutamate-1-semialdehyde aminotransferase (COG0001; EC 5.4.3.8): BW733_RS01180 (WP_077347140.1, 430 aa)
- HemB, Delta-aminolevulinic acid dehydratase (porphobilinogen synthase) (COG0113; EC 4.2.1.24): BW733_RS01185 (WP_077347142.1, 321 aa)
- HemC, Porphobilinogen deaminase (COG0181; EC 2.5.1.61): BW733_RS01175 (WP_161490097.1, 558 aa)
- HemD, Uroporphyrinogen-III synthase (COG1587; EC 4.2.1.75): BW733_RS01175 (WP_161490097.1, 558 aa), BW733_RS04560 (WP_152024568.1, 510 aa), BW733_RS19175 (WP_237268353.1, 197 aa)
- HemE, Uroporphyrinogen-III decarboxylase (COG0407; EC 4.1.1.37): BW733_RS01200 (WP_152024512.1, 335 aa)
- HemN, Coproporphyrinogen III oxidase, SAM-dependent (COG0635; EC 1.3.98.3): BW733_RS00600 (WP_077346968.1, 396 aa)
- HemY, Protoporphyrinogen IX oxidase (COG1232; EC 1.3.3.4): BW733_RS01195 (WP_077347146.1, 426 aa)
- HemH, Protoheme ferro-lyase (ferrochelatase) (COG0276; EC 4.99.1.1): BW733_RS19185 (WP_237268264.1, 348 aa)
- CysG2, Siroheme synthase (precorrin-2 oxidase/ferrochelatase domain) (COG1648; EC 1.3.1.76): BW733_RS01340 (WP_077347202.1, 408 aa)
Not found in this genome: HemF (COG0408), FldA (COG0716), HemJ (COG1981)
